Organism: Aeromicrobium erythreum AR18, genome GCF_001509405.1 (Actinomycetota); 11 of 21 orthologous groups of one pathway present.

- TufA, Translation elongation factor EF-Tu, a GTPase (COG0050): Aeryth_RS13695 (WP_067859832.1, 397 aa)
- Pth, Peptidyl-tRNA hydrolase (COG0193; EC 3.1.1.29): Aeryth_RS04820 (WP_067855368.1, 188 aa)
  an N-acyl-L-alpha-aminoacyl-tRNA + H2O = an N-acyl-L-amino acid + a tRNA + H(+)
- PrfA, Protein chain release factor RF1 (COG0216): Aeryth_RS06655 (WP_067856262.1, 355 aa)
- Efp, Translation elongation factor P (EF-P)/translation initiation factor 5A (eIF-5A) (COG0231): Aeryth_RS09700 (WP_067857844.1, 187 aa)
- Tsf, Translation elongation factor EF-Ts (COG0264): Aeryth_RS07455 (WP_067856651.1, 271 aa)
- InfC, Translation initiation factor IF-3 (COG0290): Aeryth_RS08420 (WP_067857186.1, 242 aa)
- InfA, Translation initiation factor IF-1 (COG0361): Aeryth_RS13520 (WP_007078610.1, 73 aa)
- FusA, Translation elongation factor EF-G, a GTPase (COG0480): Aeryth_RS13700 (WP_067859834.1, 703 aa)
- InfB, Translation initiation factor IF-2, a GTPase (COG0532): Aeryth_RS07605 (WP_067856725.1, 927 aa)
- PrfB, Protein chain release factor PrfB (COG1186): Aeryth_RS05240 (WP_067855581.1, 371 aa), Aeryth_RS06415 (WP_067856139.1, 139 aa)
- PrfC, Peptide chain release factor RF-3 (COG4108): Aeryth_RS10965 (WP_067858471.1, 533 aa)
Not found in this genome: SUI1 (COG0023), SUI2 (COG1093), GCD2 (COG1184), eRF1 (COG1503), GCD7 (COG1601), TIF6 (COG1976), EFB1 (COG2092), SelB (COG3276), TEF1 (COG5256), GCD11 (COG5257)

Pathway or system: Translation factors.
